S-adenosyl-L-methionine biosynthesis in Aureibaculum algae

Class: Amino-acid biosynthesis. Proteins placed by automatic annotation (unreviewed entries).

Sub-pathway: S-adenosyl-L-methionine from L-methionine
Step 1 of 1: methionine adenosyltransferase (EC 2.5.1.6). Genes: metK (FF125_19215, A0A5B7TUD1)
  L-methionine + ATP + H2O = S-adenosyl-L-methionine + phosphate + diphosphate [RHEA:21080]
